One subsystem of 2596942.3 (emmamglass/ProbioticsAndWomensHealth), a genome-scale metabolic model of Enorma shizhengliae: 8 reactions and 9 genes.
The model file names no subsystems; reactions are grouped by the subsystem or pathway that their identifiers have in BiGG, VMH, KEGG or MetaCyc, so a group may be only a fragment of its pathway.
The model names genes by KEGG entries, such as mwo:MWSIV6_1507. These are probably homologs, not this organism's own genes.

1. Fumarate Hydratase, EC 4.2.1.2
   L-Malate <=> Fumarate + H2O  (cytosol)
   Genes: mwo:MWSIV6_1507

2. Complex_II, EC 1.3.5.1
   Q + Succinate <=> QH2 + Fumarate  (cytosol)
   Genes: lpd:AYR62_15150 or eyy:EGYY_05730 or shi:Shel_02520

3. Succinate Thiokinase, EC 6.2.1.5
   ATP + CoA + Succinate <=> ADP + Phosphate + Succinyl-CoA  (cytosol)
   Genes: asc:ASAC_1072

4. Pyruvic Carboxylase, EC 6.4.1.1
   ATP + Pyruvate + H2CO3 => ADP + Phosphate + Oxaloacetate + H+  (cytosol)
   Genes: tkm:TK90_1606

5. Citrate Synthase, EC 2.3.3.1, 2.3.3.16, 2.3.3.3
   H2O + Acetyl-CoA + Oxaloacetate => Citrate + CoA + H+  (cytosol)
   Genes: caer:CSV91_04905

6. Aconitate Hydratase, EC 4.2.1.3, 4.2.1.4
   Citrate <=> H2O + cis-Aconitate  (cytosol)
   Genes: ele:Elen_2333

7. Aconitate Hydratase, Cytoplasmic, Putative / Citrate Hydro-Lyase/Aconitase, Putative, EC 4.2.1.3
   cis-Aconitate + H2O <=> Isocitrate  (cytosol)
   Genes: ele:Elen_2333

8. Isocitrate dehydrogenase (NAD+), EC 1.1.1.286, 1.1.1.41
   Isocitrate + NAD => NADH + CO2 + 2-Oxoglutarate  (cytosol)
   Genes: caer:CSV91_06325

Subsystem: Citrate cycle (TCA cycle)